Organism: Novosphingobium fluoreni. Proteins placed by automatic annotation (unreviewed entries).

Member: long-chain-fatty-acyl-CoA reductase (EC 1.2.1.50). Genes: GGR39_002148 (A0A7W6BYZ6)
  a long-chain fatty aldehyde + NADP(+) + CoA = a long-chain fatty acyl-CoA + NADPH + H(+) [RHEA:15437]

Pathway: fatty acid reduction for biolumincescence (lipid metabolism) in Novosphingobium fluoreni.
